Organism: Manihot esculenta
Source: MapMan bin assignment (MapMan store resource 540)

Genes assigned to this bin (3):
- LOC110603639 (protein STAY-GREEN homolog, chloroplastic)
- LOC110606316 (magnesium dechelatase SGRL, chloroplastic)
- LOC110621067 (protein STAY-GREEN homolog, chloroplastic)

MapMan bin: Coenzyme metabolism > chlorophyll metabolism > chlorophyll catabolism > PAO-phyllobilin pathway > magnesium dechelatase (SGR)
Identifier: 7.13.2.5.1
Parent bin: Coenzyme metabolism > chlorophyll metabolism > chlorophyll catabolism > PAO-phyllobilin pathway
